Pyruvate oxidation in Symmachiella dynata Mal52

Genome GCF_007747995.1 (Planctomycetota); 7 of 10 orthologous groups present.

- AceF, Pyruvate/2-oxoglutarate dehydrogenase complex, dihydrolipoamide acyltransferase (E2) component (COG0508; EC 2.3.1.12): Mal52_RS07970 (WP_145375344.1, 79 aa), Mal52_RS08210 (WP_145375387.1, 401 aa), Mal52_RS15905 (WP_145377173.1, 444 aa)
- PorA, Pyruvate:ferredoxin oxidoreductase or related 2-oxoacid:ferredoxin oxidoreductase, alpha subunit (COG0674; EC 1.2.7.1): Mal52_RS11215 (WP_145376168.1, 663 aa), Mal52_RS24670 (WP_145379176.1, 631 aa)
- PorB, Pyruvate:ferredoxin oxidoreductase or related 2-oxoacid:ferredoxin oxidoreductase, beta subunit (COG1013; EC 1.2.7.1): Mal52_RS11210 (WP_197534832.1, 550 aa), Mal52_RS24665 (WP_145379175.1, 341 aa)
- PorG, Pyruvate:ferredoxin oxidoreductase or related 2-oxoacid:ferredoxin oxidoreductase, gamma subunit (COG1014; EC 1.2.7.1): Mal52_RS11215 (WP_145376168.1, 663 aa), Mal52_RS24670 (WP_145379176.1, 631 aa), Mal52_RS26120 (WP_145379555.1, 203 aa)
- PorD, Pyruvate:ferredoxin oxidoreductase or related 2-oxoacid:ferredoxin oxidoreductase, delta subunit (COG1144; EC 1.2.7.1): Mal52_RS11210 (WP_197534832.1, 550 aa)
- AceE, Pyruvate dehydrogenase complex, dehydrogenase (E1) component (COG2609; EC 1.2.4.1): Mal52_RS15900 (WP_145380673.1, 888 aa)
- PDC1, TPP-dependent 2-oxoacid decarboxylase, includes indolepyruvate decarboxylase (COG3961; EC 4.1.1.1): Mal52_RS14030 (WP_145376831.1, 559 aa), Mal52_RS27535 (WP_231962464.1, 568 aa)
Not found in this genome: AcoB (COG0022), AcoA (COG1071), PflD (COG1882)
